Organism: Abditibacterium utsteinense. Proteins placed by automatic annotation (unreviewed entries).

Sub-pathway: heme O from protoheme
Step 1 of 1: heme o synthase (EC 2.5.1.141). Genes: ctaB (B1R32_104122, A0A2S8SV21)
  heme b + (2E,6E)-farnesyl diphosphate + H2O = Fe(II)-heme o + diphosphate [RHEA:28070]

Pathway: heme O biosynthesis (porphyrin-containing compound metabolism) in Abditibacterium utsteinense.
